Organism: Magnolia biondii
Source: MapMan bin assignment (PLAZA 5.0)

Genes assigned to this bin (2):
- MBI05_g02651_MAGBIO
- MBI04_g39240_MAGBIO

MapMan bin: RNA biosynthesis > DNA-dependent RNA polymerase (Pol) complexes > Pol I-V shared regulatory components > subunit 7
Identifier: 15.1.6.5
Parent bin: RNA biosynthesis > DNA-dependent RNA polymerase (Pol) complexes > Pol I-V shared regulatory components
